L-homocysteine biosynthesis in Desulfobacter postgatei 2ac9

Class: Amino-acid biosynthesis. Proteins placed by automatic annotation (unreviewed entries).

Sub-pathway: L-homocysteine from S-adenosyl-L-homocysteine
Step 1 of 1: adenosylhomocysteinase (EC 3.13.2.1). Genes: ahcY (DespoDRAFT_02675, I5B4U9)
  S-adenosyl-L-homocysteine + H2O = L-homocysteine + adenosine [RHEA:21708]
